A KEGG organism pathway
Organism: Camelus dromedarius (Arabian camel) (Eukaryotes > Animals > Mammals > Artiodactyla)
Derived from the reference map by orthology, which does not show that the pathway is active here.

Reaction sequence 1
(1) L-Glutamate => 4-Aminobutanoate. L-Glutamate <=> 4-Aminobutanoate + CO2 (R00261, EC 4.1.1.15). Catalysed by glutamate decarboxylase: 105089013, GAD1 (105091082), GAD2 (105102071).
(2) 4-Aminobutanoate <=> Succinate semialdehyde. 4-Aminobutanoate + 2-Oxoglutarate <=> Succinate semialdehyde + L-Glutamate (R01648, EC 2.6.1.19). Catalysed by 4-aminobutyrate aminotransferase / (S)-3-amino-2-methylpropionate transaminase: ABAT (105098591).
(3) Succinate semialdehyde => Succinate. Succinate semialdehyde + NAD+ + H2O <=> Succinate + NADH + H+ (R00713, EC 1.2.1.24). Catalysed by succinate-semialdehyde dehydrogenase: ALDH5A1 (105089130).

Reaction sequence 2 (genes listed for only part of it)
(1) Acetyl-CoA <=> Acetoacetyl-CoA. 2 Acetyl-CoA <=> CoA + Acetoacetyl-CoA (R00238, EC 2.3.1.9). Catalysed by acetyl-CoA C-acetyltransferase: ACAT2 (105101767), ACAT1 (105096605).
(2) Acetoacetyl-CoA + Acetyl-CoA => (S)-3-Hydroxy-3-methylglutaryl-CoA. (S)-3-Hydroxy-3-methylglutaryl-CoA + CoA <=> Acetyl-CoA + H2O + Acetoacetyl-CoA (R01978, EC 2.3.3.10). Catalysed by hydroxymethylglutaryl-CoA synthase: HMGCS1 (105107063), HMGCS2 (105089471).
(3) (S)-3-Hydroxy-3-methylglutaryl-CoA => Acetoacetate + Acetyl-CoA. (S)-3-Hydroxy-3-methylglutaryl-CoA <=> Acetyl-CoA + Acetoacetate (R01360, EC 4.1.3.4). Catalysed by hydroxymethylglutaryl-CoA lyase: HMGCLL1 (105102118), HMGCL (105097288).
(4) Acetoacetate <=> (R)-3-Hydroxybutanoate. (R)-3-Hydroxybutanoate + NAD+ <=> Acetoacetate + NADH + H+ (R01361, EC 1.1.1.30). Catalysed by 3-hydroxybutyrate dehydrogenase: BDH1 (105101274).
(5) From the product of step 3: Acetoacetate => Acetone. Reaction R01366. No gene is listed for this step.

Further reactions
  Acetoacetate <=> Acetoacetyl-CoA. Succinyl-CoA + Acetoacetate <=> Succinate + Acetoacetyl-CoA (R00410, EC 2.8.3.5). Catalysed by 3-oxoacid CoA-transferase: OXCT1 (105106980), 105106646.
  Acetoacetate => Acetoacetyl-CoA. ATP + Acetoacetate + CoA <=> AMP + Diphosphate + Acetoacetyl-CoA (R01357, EC 6.2.1.16). Catalysed by acetoacetyl-CoA synthetase: AACS (105094344).
  Butanoyl-CoA => Crotonoyl-CoA. Butanoyl-CoA + FAD <=> FADH2 + Crotonoyl-CoA (R01175, EC 1.3.8.1). Catalysed by butyryl-CoA dehydrogenase: ACADS (105101985).
  Butanoic acid => Butanoyl-CoA. ATP + Butanoic acid + CoA <=> AMP + Diphosphate + Butanoyl-CoA (R01176, EC 6.2.1.2). Catalysed by medium-chain acyl-CoA synthetase: ACSM3 (105091128), ACSM2B (105091130), ACSM5 (105091131), ACSM4 (105091161); medium-chain acyl-CoA ligase / lipoate-activating enzyme: ACSM1 (105091129).
  Crotonoyl-CoA <=> (S)-3-Hydroxybutanoyl-CoA. (S)-3-Hydroxybutanoyl-CoA <=> Crotonoyl-CoA + H2O (R03026, EC 4.2.1.17). Catalysed by enoyl-CoA hydratase: ECHS1 (105104592); enoyl-CoA hydratase / 3-hydroxyacyl-CoA dehydrogenase / 3,2-trans-enoyl-CoA isomerase: EHHADH (105085864); enoyl-CoA hydratase / long-chain 3-hydroxyacyl-CoA dehydrogenase: HADHA (105098509).
  (S)-3-Hydroxybutanoyl-CoA <=> Acetoacetyl-CoA. (S)-3-Hydroxybutanoyl-CoA + NAD+ <=> Acetoacetyl-CoA + NADH + H+ (R01975, EC 1.1.1.35). Catalysed by 3-hydroxyacyl-CoA dehydrogenase: HADH (105105288); enoyl-CoA hydratase / 3-hydroxyacyl-CoA dehydrogenase / 3,2-trans-enoyl-CoA isomerase: EHHADH.
  2-Oxoglutarate => 2-Hydroxyglutarate. 2-Hydroxyglutarate + FAD <=> 2-Oxoglutarate + FADH2 (R03534, EC 1.1.99.2). Catalysed by 2-hydroxyglutarate dehydrogenase: L2HGDH (105091405).

Compounds on the reference map, across all species
Pyruvate; Acetyl-CoA; L-Glutamate; 2-Oxoglutarate; Succinate; Succinyl-CoA; Fumarate; Methanol; Butanoyl-CoA; Acetoacetate; Acetone; Succinate semialdehyde; Butanoic acid; Acetoacetyl-CoA; 4-Aminobutanoate; (S)-3-Hydroxy-3-methylglutaryl-CoA; (R)-Malate; Diacetyl; (R)-Acetoin; Crotonoyl-CoA; 4-Hydroxybutanoic acid; (R)-3-Hydroxybutanoate; (S)-3-Hydroxybutanoyl-CoA; Maleic acid; Butanal; (S)-Acetoin; Propan-2-ol; Vinylacetyl-CoA; Glutaconyl-1-CoA; Butanoylphosphate; 2-Hydroxyglutarate; (R,R)-Butane-2,3-diol; (S,S)-Butane-2,3-diol; 2-Hydroxyglutaryl-CoA; (R)-3-Hydroxybutanoyl-CoA; (R)-3-((R)-3-Hydroxybutanoyloxy)butanoate; (S)-2-Acetolactate; 1-Butanol; Poly-beta-hydroxybutyrate; 3-Butynoate; 3-Butyn-1-al; 3-Butyn-1-ol; 4-Hydroxybutyryl-CoA; Methyl acetate; meso-2,3-Butanediol; Propane; Butane

This pathway is Butanoate metabolism - Camelus dromedarius (Arabian camel).
KEGG pathway cdk00650
Class: Metabolism > Carbohydrate metabolism

Modules complete in this genome
  GABA (gamma-Aminobutyrate) shunt (M00027)

Related pathways
  Glycolysis / Gluconeogenesis; Citrate cycle (TCA cycle); Alanine, aspartate and glutamate metabolism; Arginine and proline metabolism; Pyruvate metabolism; Vitamin B6 metabolism
